Organism: Leptospira interrogans serovar Lai 56601, genome GCF_000092565.1 (Spirochaetota); 11 of 21 orthologous groups of one pathway present.

- TufA, Translation elongation factor EF-Tu, a GTPase (COG0050): LA_RS03090 (WP_001040571.1, 401 aa)
- Pth, Peptidyl-tRNA hydrolase (COG0193; EC 3.1.1.29): LA_RS09775 (WP_001284985.1, 190 aa), LA_RS15525 (WP_000767698.1, 187 aa)
  an N-acyl-L-alpha-aminoacyl-tRNA + H2O = an N-acyl-L-amino acid + a tRNA + H(+)
- PrfA, Protein chain release factor RF1 (COG0216): LA_RS00525 (WP_000567183.1, 354 aa)
- Efp, Translation elongation factor P (EF-P)/translation initiation factor 5A (eIF-5A) (COG0231): LA_RS18935 (WP_000172195.1, 188 aa)
- Tsf, Translation elongation factor EF-Ts (COG0264): LA_RS13465 (WP_000741907.1, 199 aa)
- InfC, Translation initiation factor IF-3 (COG0290): LA_RS05165 (WP_001189133.1, 179 aa)
- InfA, Translation initiation factor IF-1 (COG0361): LA_RS03210 (WP_001040194.1, 72 aa)
- FusA, Translation elongation factor EF-G, a GTPase (COG0480): LA_RS01345 (WP_000102023.1, 706 aa), LA_RS03085 (WP_001166546.1, 621 aa)
- InfB, Translation initiation factor IF-2, a GTPase (COG0532): LA_RS03930 (WP_000389638.1, 863 aa)
- PrfB, Protein chain release factor PrfB (COG1186): LA_RS09005 (WP_000168249.1, 155 aa), LA_RS15330 (WP_000453255.1, 367 aa)
- PrfC, Peptide chain release factor RF-3 (COG4108): LA_RS11330 (WP_002079881.1, 535 aa)
Not found in this genome: SUI1 (COG0023), SUI2 (COG1093), GCD2 (COG1184), eRF1 (COG1503), GCD7 (COG1601), TIF6 (COG1976), EFB1 (COG2092), SelB (COG3276), TEF1 (COG5256), GCD11 (COG5257)

Pathway or system: Translation factors.
